Seed development

Organism: Oryza brachyantha
Source: Plant Reactome R-OBR-9623902; GO: seed development (GO:0048316)

Inferred computationally, by protein orthology, from the curated rice pathway; names of forms and residue numbers follow that pathway's proteins.

Part of: Reproductive structure development
Sub-pathways:
- Regulatory network of nutrient accumulation
- Regulation of seed size

Genes (sub-pathways included) (100): LOC102699936, LOC102700795, LOC102700895, LOC102701234, LOC102702503, LOC102702855, LOC102703436, LOC102703441, LOC102703771, LOC102705067, LOC102705162, LOC102705625, LOC102706447, LOC102706854, LOC102707041, LOC102709418, LOC102709480, LOC102709745, LOC102710991, LOC102711348, LOC102711693, LOC102711985, LOC102712170, LOC102712734, LOC102713175, LOC102713416, LOC102713531, LOC102714453, LOC102714462, LOC102714725, LOC102715643, LOC102716180, LOC102716663, LOC102717122, LOC102717580, LOC102717718, LOC102718549, LOC102718771, LOC102719262, LOC102719522, LOC102719800, LOC102720466, LOC102720654, LOC102721016, LOC102721461, LOC102722666, OB01G15690, OB01G16760, OB01G21800, OB01G32850, OB01G35190, OB01G35470, OB01G40150, OB02G11420, OB02G17100, OB02G26660, OB02G39190, OB02G39280, OB02G44040, OB03G12630, OB03G16510, OB03G30090, OB03G34660, OB03G36380, OB03G39940, OB03G40320, OB04G37650, OB05G13370, OB05G23280, OB05G30280, OB05G33320, OB05G34360, OB06G11610, OB06G11980, OB06G13760, OB06G14100, OB06G17950, OB06G21220, OB06G21650, OB07G16320, OB07G21420, OB07G22430, OB08G10790, OB08G13450, OB08G15430, OB08G20190, OB08G24350, OB08G26920, OB08G27630, OB08G28320, OB09G12790, OB10G13530, OB10G20590, OB10G24410, OB11G10760, OB11G11950, OB11G15530, OB12G11030, OB12G20020, OB12G25910